Iron-sulfur cluster biosynthesis in Neptunomonas japonica JAMM 1380

Class: Cofactor biosynthesis. Proteins placed by automatic annotation (unreviewed entries).

Member: cysteine desulfurase (EC 2.8.1.7). Genes: iscS (NEJAP_3043, A0A7R6PIT1)
  (sulfur carrier)-H + L-cysteine = (sulfur carrier)-SH + L-alanine [RHEA:43892]
